L-serine biosynthesis in Shewanella mangrovi

Class: Amino-acid biosynthesis. Proteins placed by automatic annotation (unreviewed entries).

Sub-pathway: L-serine from 3-phospho-D-glycerate
Step 1 of 3: phosphoglycerate dehydrogenase (EC 1.1.1.95); 2-oxoglutarate reductase (EC 1.1.1.399). Genes: HR45_01675 (A0A094LV73)
  (2R)-3-phosphoglycerate + NAD(+) = 3-phosphooxypyruvate + NADH + H(+) [RHEA:12641]
  (R)-2-hydroxyglutarate + NAD(+) = 2-oxoglutarate + NADH + H(+) [RHEA:49612]
Step 2 of 3: phosphoserine transaminase (EC 2.6.1.52). Genes: serC (HR45_02830, A0A094JK20)
  O-phospho-L-serine + 2-oxoglutarate = 3-phosphooxypyruvate + L-glutamate [RHEA:14329]
  4-(phosphooxy)-L-threonine + 2-oxoglutarate = (R)-3-hydroxy-2-oxo-4-phosphooxybutanoate + L-glutamate [RHEA:16573]
Step 3 of 3: phosphoserine phosphatase (EC 3.1.3.3). Genes: HR45_02220 (A0A094JJ62)
  O-phospho-L-serine + H2O = L-serine + phosphate [RHEA:21208]
  O-phospho-D-serine + H2O = D-serine + phosphate [RHEA:24873]
